Organism: Phyllostachys heterocycla
Source: PlantRegMap
Method: promoter scan with the factor's binding motif, no further support

Genes with the motif in their promoter (203):
PH01004114G0010, PH01000548G0690, PH01000135G1100, PH01000741G0090, PH01000102G0500, PH01000040G0590, PH01001596G0080, PH01001457G0410, PH01000637G0260, PH01003283G0220, PH01000354G0150, PH01003285G0220, PH01000098G1450, PH01001215G0390, PH01000423G1060, PH01005467G0050, PH01000520G0490, PH01001748G0130, PH01015571G0010, PH01000237G0970, PH01000413G0150, PH01001227G0430, PH01068923G0010, PH01000170G0340, PH01000083G1340,
PH01002538G0170, PH01001395G0020, PH01003928G0030, PH01001807G0140, PH01000651G0650, PH01000442G0270, PH01000416G0160, PH01000096G0890, PH01002743G0160, PH01005812G0040, PH01000006G2600, PH01000812G0140, PH01000076G1050, PH01004336G0120, PH01002421G0060, PH01001325G0480, PH01000176G1140, PH01000018G2280, PH01000175G0510, PH01002201G0080, PH01003485G0050, PH01000442G0280, PH01000105G0830, PH01001259G0270, PH01003184G0120,
PH01005374G0050, PH01000498G0450, PH01001539G0260, PH01000405G0710, PH01002339G0020, PH01002770G0070, PH01004002G0170, PH01000317G0230, PH01000331G0260, PH01000303G0860, PH01001317G0230, PH01001859G0010, PH01001596G0150, PH01001513G0150, PH01001197G0220, PH01000354G0440, PH01001153G0210, PH01002614G0060, PH01000150G0350, PH01001760G0230, PH01002076G0200, PH01000399G0720, PH01000258G0900, PH01000966G0440, PH01002646G0090,
PH01001621G0330, PH01000353G0230, PH01002056G0260, PH01000227G1500, PH01000517G0450, PH01003059G0230, PH01000642G0510, PH01002445G0270, PH01000529G0510, PH01000917G0460, PH01003179G0070, PH01000300G0530, PH01000020G0640, PH01001522G0100, PH01000781G0710, PH01006038G0020, PH01000098G0020, PH01003099G0030, PH01004108G0110, PH01001029G0210, PH01000399G0500, PH01000087G1530, PH01001709G0150, PH01001393G0450, PH01001117G0090,
PH01001484G0250, PH01006808G0050, PH01004081G0040, PH01000967G0040, PH01001658G0120, PH01000439G0880, PH01006716G0040, PH01001707G0480, PH01000523G0060, PH01000035G1780, PH01000754G0400, PH01000005G2890, PH01004097G0140, PH01002794G0110, PH01000144G1350, PH01000142G1080, PH01004067G0110, PH01000411G0500, PH01001382G0320, PH01003023G0320, PH01000001G2800, PH01004564G0080, PH01000103G0930, PH01007442G0030, PH01001035G0240,
PH01003734G0050, PH01000003G3800, PH01000450G0540, PH01008226G0010, PH01000061G0090, PH01000914G0650, PH01000630G0370, PH01000562G0540, PH01000320G0680, PH01006200G0010, PH01001326G0210, PH01000583G0540, PH01003670G0190, PH01003126G0090, PH01002645G0160, PH01001756G0310, PH01001222G0110, PH01000503G0730, PH01001571G0100, PH01000609G0140, PH01002831G0130, PH01000500G0190, PH01004948G0090, PH01001522G0140, PH01004630G0040,
PH01001141G0460, PH01001852G0160, PH01000000G2050, PH01001993G0120, PH01004075G0080, PH01000002G1810, PH01001087G0490, PH01003796G0120, PH01000942G0680, PH01003869G0060, PH01000791G0230, PH01001287G0020, PH01000000G2470, PH01000460G0090, PH01000365G0780, PH01001457G0080, PH01000039G0870, PH01000819G0310, PH01002314G0070, PH01004532G0010, PH01000437G0420, PH01001379G0290, PH01001817G0340, PH01004112G0080, PH01000917G0260,
PH01001658G0360, PH01000001G5360, PH01000841G0440, PH01002353G0040, PH01002704G0080, PH01000194G0800, PH01000459G0550, PH01000066G1230, PH01000460G0550, PH01000603G0860, PH01000770G0160, PH01001621G0320, PH01003319G0220, PH01000076G1130, PH01001251G0190, PH01000629G0380, PH01000041G0480, PH01002036G0230, PH01005143G0110, PH01000448G0590, PH01000256G0030, PH01000087G1820, PH01004335G0090, PH01005496G0070, PH01000088G0190,
PH01000062G0590, PH01000006G0910, PH01000395G0350

Regulon: PH01000019G0630 targets
